A KEGG organism pathway
Organism: Pituophis catenifer annectens (San Diego gophersnake) (Eukaryotes > Animals > Reptiles > Squamata)
Projected from a reference pathway through KEGG orthologs, so not all of it need apply to this organism.

[Interactions and regulation (reference wiring, genes placed by orthology)]
- TGFB1/TGFB2/TGFB3 activates TGFBR2.
- TGFBR2 activates SMAD3.
- ADP activates STK11.
- STK11 activates PRKAA1 group (PRKAA1, PRKAA2, PRKAB2, PRKAB1, PRKAG1, PRKAG3) and FOXO1 group (FOXO1, FOXO3, FOXO4, FOXO6) by phosphorylation.
- PRKAA1 group activates FOXO1 group by phosphorylation.
- AMP activates STK11.
- SMAD4 activates SMAD3.
- MAPK9/MAPK8/MAPK10 activates FOXO1 group by phosphorylation.
- STK4 activates FOXO1 group by phosphorylation.
- NLK inhibits FOXO1 group by phosphorylation.
- IGF1 activates IGF1R.
- IGF1R activates IRS1 group (IRS1, IRS2, IRS4, 139324898 [IRS1]).
- IRS1 group activates PIK3CA group (PIK3CA, PIK3CB, PIK3CD, PIK3R1, PIK3R3, PIK3R2, 139324886 [PIK3CA_B_D]).
- PIK3CA group activates Phosphatidylinositol-3,4,5-trisphosphate.
- Phosphatidylinositol-3,4,5-trisphosphate activates PDPK1.
- PDPK1 activates CHUK, AKT1/AKT2/AKT3 and SGK1/SGK2/SGK3 by phosphorylation.
- SGK1/SGK2/SGK3 inhibits FOXO1 group by phosphorylation.
- AKT1/AKT2/AKT3 activates CHUK by phosphorylation.
- AKT1/AKT2/AKT3 inhibits FOXO1 group by phosphorylation.
- CHUK inhibits FOXO1 group by phosphorylation.
- CHUK inhibits PTEN.
- PTEN inhibits Phosphatidylinositol-3,4,5-trisphosphate by dephosphorylation.
- INS activates INSR.
- INSR activates IRS1 group.
- SETD7 inhibits FOXO1 group by methylation.
- L-Glutamate activates GRM1.
- GRM1 binds HOMER3/HOMER1/HOMER2 and AGAP2.
- HOMER3/HOMER1/HOMER2 indirectly activates PIK3CA group.
- AGAP2 indirectly activates PIK3CA group.
- CSNK1E activates FOXO1 group by phosphorylation.
- MAPK13 group (MAPK13, MAPK14, MAPK11, MAPK12) activates FOXO1 group by phosphorylation.
- CDK2 inhibits FOXO1 group by phosphorylation.
- 139316744 [PRMT1] activates FOXO1 group by methylation.
- USP7 inhibits FOXO1 group.
- FOXO1 group induces expression of CCNB1/CCNB3, CCND1, CCNG2, CDKN1A/139319505 [CDKN1A], CDKN1B, RBL2, PLK1 group (PLK1, PLK2, PLK3, PLK4), GADD45B/GADD45G/GADD45A, FASLG, BCL2L11, TNFSF10, BNIP3, ATG12, GABARAPL1/GABARAPL2, CAT/139307849 [katE], SOD2, ATM, PCK1/PCK2, IL7R, KLF2, S1PR1/S1PR4, RAG1/RAG2 and FBXO25/FBXO32.
- GRB2 activates SOS1/SOS2.
- SOS1/SOS2 activates HRAS/KRAS/NRAS.
- HRAS/KRAS/NRAS activates BRAF/RAF1/ARAF.
- BRAF/RAF1/ARAF activates MAP2K1/139317575 [MAP2K2] by phosphorylation.
- MAP2K1/139317575 [MAP2K2] activates MAPK1/139317529 [ERK] by phosphorylation.
- MAPK1/139317529 [ERK] inhibits FOXO1 group by phosphorylation.

[Genes]
- PIK3CA (139317859): phosphatidylinositol-4,5-bisphosphate 3-kinase catalytic subunit alpha/beta/delta [K00922; EC 2.7.1.153]
- PIK3CB (139318594): phosphatidylinositol-4,5-bisphosphate 3-kinase catalytic subunit alpha/beta/delta [K00922; EC 2.7.1.153]
- 139324886: phosphatidylinositol-4,5-bisphosphate 3-kinase catalytic subunit alpha/beta/delta [K00922; EC 2.7.1.153]
- PIK3CD (139325942): phosphatidylinositol-4,5-bisphosphate 3-kinase catalytic subunit alpha/beta/delta [K00922; EC 2.7.1.153]
- PTEN (139318053): phosphatidylinositol-3,4,5-trisphosphate 3-phosphatase and dual-specificity protein phosphatase PTEN [K01110; EC 3.1.3.16, 3.1.3.48, 3.1.3.67]
- PCK1 (139314449): phosphoenolpyruvate carboxykinase (GTP) [K01596; EC 4.1.1.32]
- PCK2 (139324872): phosphoenolpyruvate carboxykinase (GTP) [K01596; EC 4.1.1.32]
- CDK2 (139310582): (RefSeq) cyclin-dependent kinase 2 isoform X1 [K02206; EC 2.7.11.22]
- PIK3R1 (139313302): phosphoinositide-3-kinase regulatory subunit alpha/beta/delta [K02649]
- PIK3R3 (139314074): phosphoinositide-3-kinase regulatory subunit alpha/beta/delta [K02649]
- PIK3R2 (139316574): phosphoinositide-3-kinase regulatory subunit alpha/beta/delta [K02649]
- HRAS (139308756): (RefSeq) GTPase HRas isoform X1 [K02833]
- SOS1 (139308624): son of sevenless [K03099]
- SOS2 (139316385): son of sevenless [K03099]
- 139307849: catalase [K03781; EC 1.11.1.6]
- CAT (139311222): catalase [K03781; EC 1.11.1.6]
- SKP2 (139311496): F-box and leucine-rich repeat protein 1 (S-phase kinase-associated protein 2) [K03875]
- S1PR1 (139315133): sphingosine 1-phosphate receptor 1 [K04288]
- S1PR4 (139308365): sphingosine 1-phosphate receptor 4 [K04293]
- EGF (139320260): epidermal growth factor [K04357]
- GRB2 (139312629): growth factor receptor-bound protein 2 [K04364]
- BRAF (139319948): (RefSeq) serine/threonine-protein kinase B-raf isoform X1 [K04365; EC 2.7.11.1]
- RAF1 (139312307): (RefSeq) RAF proto-oncogene serine/threonine-protein kinase isoform X1 [K04366; EC 2.7.11.1]
- MAP2K1 (139323965): (RefSeq) dual specificity mitogen-activated protein kinase kinase 1 [K04368; EC 2.7.12.2]
- 139317575: dual specificity mitogen-activated protein kinase kinase 2 isoform X1 [K04369; EC 2.7.12.2]
- 139317529: mitogen-activated protein kinase 1 isoform X1 [K04371; EC 2.7.11.24]
- MAPK1 (139322247): (RefSeq) mitogen-activated protein kinase 1 [K04371; EC 2.7.11.24]
- TGFBR2 (139310263): (RefSeq) TGF-beta receptor type-2 [K04388; EC 2.7.11.30]
- FASLG (139313737): (RefSeq) tumor necrosis factor ligand superfamily member 6 [K04389]
- GADD45B (139308431): (RefSeq) growth arrest and DNA damage-inducible protein GADD45 beta [K04402]
- GADD45G (139311268): (RefSeq) growth arrest and DNA damage-inducible protein GADD45 gamma [K04402]
- GADD45A (139315193): (RefSeq) growth arrest and DNA damage-inducible protein GADD45 alpha isoform X1 [K04402]
- STK4 (139314387): (RefSeq) serine/threonine-protein kinase 4 [K04411]
- MAPK9 (139312456): (RefSeq) mitogen-activated protein kinase 9 [K04440; EC 2.7.11.24]
- MAPK8 (139316610): (RefSeq) mitogen-activated protein kinase 8 isoform X1 [K04440; EC 2.7.11.24]
- MAPK10 (139320656): (RefSeq) mitogen-activated protein kinase 10 isoform X1 [K04440; EC 2.7.11.24]
- MAPK13 (139314151): (RefSeq) mitogen-activated protein kinase 13 [K04441; EC 2.7.11.24]
- MAPK14 (139315298): (RefSeq) mitogen-activated protein kinase 14 isoform X1 [K04441; EC 2.7.11.24]
- MAPK11 (139319027): (RefSeq) mitogen-activated protein kinase 11 [K04441; EC 2.7.11.24]
- MAPK12 (139319137): (RefSeq) mitogen-activated protein kinase 12 [K04441; EC 2.7.11.24]
- AKT1 (139315828): (RefSeq) RAC-alpha serine/threonine-protein kinase isoform X1 [K04456; EC 2.7.11.1]
- AKT2 (139320907): (RefSeq) RAC-beta serine/threonine-protein kinase isoform X1 [K04456; EC 2.7.11.1]
- AKT3 (139321723): (RefSeq) RAC-gamma serine/threonine-protein kinase [K04456; EC 2.7.11.1]
- CHUK (139316438): (RefSeq) inhibitor of nuclear factor kappa-B kinase subunit alpha isoform X1 [K04467; EC 2.7.11.10]
- NLK (139308491): (RefSeq) serine/threonine-protein kinase NLK isoform X1 [K04468; EC 2.7.11.24]
- EP300 (139319783): (RefSeq) histone acetyltransferase p300 [K04498; EC 2.3.1.48]
- CREBBP (139325496): (RefSeq) CREB-binding protein isoform X1 [K04498; EC 2.3.1.48]
- SMAD4 (139313358): mothers against decapentaplegic homolog 4 [K04501]
- CCND1 (139310940): G1/S-specific cyclin-D1 [K04503]
- INS (139327558): insulin [K04526]
- INSR (139316616): (RefSeq) insulin receptor [K04527; EC 2.7.10.1]
- SOD2 (139308786): superoxide dismutase, Fe-Mn family [K04564; EC 1.15.1.1]
- GRM1 (139322805): metabotropic glutamate receptor 1 [K04603]
- TNFSF10 (139318035): (RefSeq) tumor necrosis factor ligand superfamily member 10 [K04721]
- ATM (139316251): (RefSeq) serine-protein kinase ATM [K04728; EC 2.7.11.1]
- IL7R (139311498): interleukin 7 receptor [K05072]
- IGF1R (139324154): (RefSeq) insulin-like growth factor 1 receptor [K05087; EC 2.7.10.1]
- IL10 (139315079): interleukin 10 [K05443]
- IGF1 (139319007): insulin-like growth factor 1 [K05459]
- CCNB1 (139311417): (RefSeq) G2/mitotic-specific cyclin-B1 [K05868]
- PDPK1 (139325170): (RefSeq) 3-phosphoinositide-dependent protein kinase 1 [K06276; EC 2.7.11.1]
- CDKN1B (139319651): cyclin-dependent kinase inhibitor 1B [K06624]
- CDKN1A (139314156): cyclin-dependent kinase inhibitor 1A [K06625]
- 139319505: cyclin-dependent kinase inhibitor 1A [K06625]
- PLK1 (139325103): (RefSeq) serine/threonine-protein kinase PLK1 [K06631; EC 2.7.11.21]
- MDM2 (139319236): E3 ubiquitin-protein ligase Mdm2 [K06643; EC 2.3.2.27]
- IRS2 (139309163): insulin receptor substrate 2 [K07187]
- IRS4 (139322895): insulin receptor substrate 2 [K07187]
- SLC2A4 (139324911): MFS transporter, SP family, solute carrier family 2 (facilitated glucose transporter), member 4 [K07191]
- PRKAA1 (139311481): (RefSeq) 5'-AMP-activated protein kinase catalytic subunit alpha-1 isoform X1 [K07198; EC 2.7.11.31]
- PRKAA2 (139314009): (RefSeq) 5'-AMP-activated protein kinase catalytic subunit alpha-2 [K07198; EC 2.7.11.31]
- PRKAB2 (139313734): 5'-AMP-activated protein kinase, regulatory beta subunit [K07199]
- PRKAB1 (139321944): 5'-AMP-activated protein kinase, regulatory beta subunit [K07199]
- PRKAG1 (139312779): 5'-AMP-activated protein kinase, regulatory gamma subunit [K07200]
- PRKAG3 (139325256): 5'-AMP-activated protein kinase, regulatory gamma subunit [K07200]
- FOXO1 (139308984): (RefSeq) forkhead box protein O1 [K07201]
- STK11 (139317359): (RefSeq) serine/threonine-protein kinase STK11 isoform X1 [K07298; EC 2.7.11.1]
- KRAS (139319015): GTPase KRas [K07827]
- NRAS (139314278): (RefSeq) GTPase NRas [K07828]
- ATG12 (139311309): ubiquitin-like protein ATG12 [K08336]
- GABARAPL1 (139313018): GABA(A) receptor-associated protein [K08341]
- GABARAPL2 (139323522): GABA(A) receptor-associated protein [K08341]
- ARAF (139312882): (RefSeq) serine/threonine-protein kinase A-Raf isoform X1 [K08845; EC 2.7.11.1]
- PLK2 (139313315): (RefSeq) serine/threonine-protein kinase PLK2 [K08861; EC 2.7.11.21]
- PLK3 (139314077): (RefSeq) serine/threonine-protein kinase PLK3 [K08862; EC 2.7.11.21]
- PLK4 (139320272): (RefSeq) serine/threonine-protein kinase PLK4 [K08863; EC 2.7.11.21]
- CSNK1E (139319986): (RefSeq) casein kinase I [K08960; EC 2.7.11.1]
- FOXG1 (139307998): (RefSeq) forkhead box protein G1 isoform X1 [K09385]
- FOXO3 (139308883): (RefSeq) forkhead box protein O3 [K09408]
- CCNG2 (139320465): cyclin G2 [K10146]
- FBXO25 (139308953): F-box protein 25/32 [K10305]
- FBXO32 (139314632): F-box protein 25/32 [K10305]
- RAG1 (139307860): V(D)J recombination-activating protein 1 [K10628; EC 2.3.2.27]
- RAG2 (139307861): recombination-activating protein 2 [K10988]
- SIRT1 (139318222): (RefSeq) NAD-dependent protein deacetylase sirtuin-1 [K11411; EC 2.3.1.286]
- SETD7 (139320179): (RefSeq) histone-lysine N-methyltransferase SETD7 isoform X1 [K11431; EC 2.1.1.364]
- 139316744: protein arginine N-methyltransferase 1-like [K11434; EC 2.1.1.319]
- USP7 (139325489): ubiquitin carboxyl-terminal hydrolase 7 [K11838; EC 3.4.19.12]
- FOXO4 (139322887): (RefSeq) forkhead box protein O4 [K12358]
- SGK1 (139308828): (RefSeq) serine/threonine-protein kinase Sgk1 isoform X1 [K13302; EC 2.7.11.1]
- SGK2 (139314361): (RefSeq) serine/threonine-protein kinase Sgk2 [K13303; EC 2.7.11.1]
- SGK3 (139314709): (RefSeq) serine/threonine-protein kinase Sgk3 isoform X1 [K13304; EC 2.7.11.1]
- TGFB1 (139321025): transforming growth factor beta-1 [K13375]
- TGFB2 (139320649): transforming growth factor beta-2 [K13376]
- TGFB3 (139314974): transforming growth factor beta-3 [K13377]
- HOMER3 (139308323): homer [K15010]
- HOMER1 (139311411): homer [K15010]
- HOMER2 (139323949): homer [K15010]
- BNIP3 (139318842): BCL2/adenovirus E1B 19 kDa protein-interacting protein 3 [K15464]
- IRS1 (139318432): insulin receptor substrate 1 [K16172]
- 139324898: insulin receptor substrate 1 [K16172]
- RBL2 (139323365): (RefSeq) retinoblastoma-like protein 2 isoform X1 [K16332]
- BCL2L11 (139319957): Bcl-2-like protein 11 [K16341]
- KLF2 (139308238): (RefSeq) Krueppel-like factor 2 [K17845]
- FOXO6 (139321097): (RefSeq) forkhead box protein O6 [K17847]
- AGAP2 (139312814): Arf-GAP with GTPase, ANK repeat and PH domain-containing protein 2 [K17848]
- CCNB3 (139322735): (RefSeq) G2/mitotic-specific cyclin-B3 [K21771]
- SMAD3 (139323851): mothers against decapentaplegic homolog 3 [K23605]

Name of this pathway: FoxO signaling pathway - Pituophis catenifer annectens (San Diego gophersnake)
KEGG pathway pcae04068
Class: Environmental Information Processing > Signal transduction
